MapMan bin: Protein modification > lipidation > glycophosphatidylinositol (GPI) anchor addition > GPI pre-assembly > phosphoethanolamine transferase-I (PIG-N)
Species: Trochodendron aralioides
Database: MapMan bin assignment (PLAZA 5.0)
Identifier: 18.3.4.1.6
Parent bin: Protein modification > lipidation > glycophosphatidylinositol (GPI) anchor addition > GPI pre-assembly

Genes assigned to this bin (1):
- TAR374G1603
